L-homocysteine biosynthesis in Roseovarius halotolerans

Class: Amino-acid biosynthesis. Proteins placed by automatic annotation (unreviewed entries).

Sub-pathway: L-homocysteine from S-adenosyl-L-homocysteine
Step 1 of 1: adenosylhomocysteinase (EC 3.13.2.1). Genes: ahcY (ROH8110_02007, A0A1X6Z457)
  S-adenosyl-L-homocysteine + H2O = L-homocysteine + adenosine [RHEA:21708]
